A KEGG organism pathway
Organism: Streptomyces gobiensis (Prokaryotes > Bacteria > Actinomycetota > Streptomyces)
Derived from the reference map by orthology, which does not show that the pathway is active here.

Reactions:
* UDP-glucose => UDP-glucuronate. UDP-glucose + H2O + 2 NAD+ <=> UDP-glucuronate + 2 NADH + 2 H+ (R00286, EC 1.1.1.22). Catalysed by UDPglucose 6-dehydrogenase: test1122_08680.
* D-Glucuronolactone <=> D-Glucarate. D-Glucuronolactone + NAD+ + 2 H2O <=> D-Glucarate + NADH + H+ (R02957, EC 1.2.1.3). Catalysed by aldehyde dehydrogenase (NAD+): test1122_01680, test1122_04960, test1122_11200, test1122_17300.
* 2,5-Dioxopentanoate <=> 2-Oxoglutarate. 2,5-Dioxopentanoate + NADP+ + H2O <=> 2-Oxoglutarate + NADPH + H+ (R00264, EC 1.2.1.3). Catalysed by aldehyde dehydrogenase (NAD+): test1122_01680, test1122_04960, test1122_11200, test1122_17300.
* D-Galacturonate => D-Galactaro-1,5-lactone. D-Galacturonate + NAD+ <=> D-Galactaro-1,5-lactone + NADH + H+ (R10841, EC 1.1.1.203). Catalysed by uronate dehydrogenase: test1122_17370.

The pathway described above: Ascorbate and aldarate metabolism - Streptomyces gobiensis
KEGG pathway sgob00053
Class: Metabolism > Carbohydrate metabolism
